Neomoorella thermoacetica BGP

Carbohydrate-active enzymes of this genome, by CAZy family (locus or protein name [GenBank protein]).
Taxonomy ID: 1525
Lineage: cellular organisms; Bacteria; Bacillati; Bacillota; Clostridia; Neomoorellales; Neomoorellaceae; Neomoorella
Glycoside Hydrolases (GH) in 17 proteins; GlycosylTransferases (GT) in 29 proteins; Carbohydrate Esterases (CE) in 3 proteins; Carbohydrate-Binding Modules (CBM) in 9 proteins

GH13
  MTBGP_20760 [WXJ85272.1]
  MTBGP_21390 (TvaII) [WXJ85330.1]
GH15
  MTBGP_07030 [WXJ83914.1]
GH18
  MTBGP_00670 (YdhD) [WXJ83303.1]
GH23
  MTBGP_21090 (SlT) [WXJ85301.1]
  MTBGP_18460 (MltF) [WXJ85046.1]
GH26
  MTBGP_24840 [WXJ85674.1]
  MTBGP_23870 [WXJ85577.1]
GH57
  MTBGP_20750 [WXJ85271.1]
  MTBGP_22010 [WXJ85391.1]
GH57+GT4
  MTBGP_21370 (Msha_3) [WXJ85328.1]
GH77
  MTBGP_21340 (MalQ) [WXJ85325.1]
GH176
  MTBGP_15930 [WXJ84793.1]
GHnc
  MTBGP_03200 [WXJ83543.1]
  MTBGP_20510 [WXJ85250.1]
  MTBGP_11360 [WXJ84345.1]
GT2
  MTBGP_04680 (MshB) [WXJ83688.1]
  MTBGP_04300 (fragment) [WXJ83651.1]
  MTBGP_00590 [WXJ83295.1]
  MTBGP_20990 [WXJ85292.1]
  MTBGP_26620 [WXJ85846.1]
  MTBGP_19020 [WXJ85102.1]
  MTBGP_04250 (PgaC) (fragment) [WXJ83646.1]
  MTBGP_25510 (Ppm1) [WXJ85740.1]
GT2+GT2
  MTBGP_07200 (ArnC) [WXJ83931.1]
GT4
  MTBGP_15920 (GlgM) [WXJ84792.1]
  MTBGP_13150 [WXJ84522.1]
  MTBGP_07180 [WXJ83929.1]
  MTBGP_07220 (EpsD) [WXJ83933.1]
  MTBGP_22210 [WXJ85411.1]
  MTBGP_20770 (TreT) [WXJ85273.1]
  MTBGP_19000 (Msha_1) [WXJ85100.1]
  MTBGP_19030 (Msha_2) [WXJ85103.1]
GT5
  MTBGP_22230 (GlgA) [WXJ85413.1]
GT20
  MTBGP_15940 (OtsA) [WXJ84794.1]
GT26
  MTBGP_26680 (TagA) [WXJ85852.1]
GT28
  MTBGP_17080 (UgtP) [WXJ84908.1]
  MTBGP_08950 (Murg_2) [WXJ84106.1]
GT35
  MTBGP_21360 (GlgP) [WXJ85327.1]
GT51
  MTBGP_19570 (MtgA) [WXJ85157.1]
GT119
  MTBGP_05990 (MrdB) [WXJ83812.1]
  MTBGP_08940 (FtsW) [WXJ84105.1]
  MTBGP_09970 (RodA) [WXJ84206.1]
GTnc
  MTBGP_08060 (Murg_1) [WXJ84017.1]
CE4
  MTBGP_12350 [WXJ84444.1]
  MTBGP_07880 [WXJ83999.1]
  MTBGP_00440 [WXJ83280.1]
CBM48+GH13
  MTBGP_20740 (TreZ) [WXJ85270.1]
CBM50
  MTBGP_23450 [WXJ85535.1]
  MTBGP_27280 [WXJ85912.1]
  MTBGP_24120 (CwlS) [WXJ85602.1]
CBM50+CBM50
  MTBGP_15260 (Sle1) [WXJ84726.1]
  MTBGP_00580 [WXJ83294.1]
  MTBGP_27060 (NlpD) [WXJ85890.1]
CBM50+CBM50+CBM50
  MTBGP_14910 [WXJ84692.1]
CBMnc
  MTBGP_22240 [WXJ85414.1]